One subsystem of AGORA2 Bacillus megaterium DSM319, a genome-scale metabolic model of Bacillus megaterium DSM319, version 2.01: 167 reactions and 35 genes (part 2 of 2).

reaction | equation | compartment | EC | gene rule | PMID
anteisoheptadecanoyl-phosphatidylserine decarboxylase | proton + Phosphatidylserine (14-methyl-hexadecanoyl, anteiso-C17) -> Carbon dioxide + Phosphatidylethanolamine (14-methyl-hexadecanoyl, anteiso-C17) | cytosol | 4.1.1.65 | g.2568.peg.3587 | -
anteisoheptadecanoyl-phosphatidic acid phosphatase | Water + 1,2-dianteisoheptadecanoyl-sn-glycerol 3-phosphate (14-methyl-hexadecanoyl, anteiso-C17) -> 1,2-Dianteisoheptadecanoyl-sn-glycerol + hydrogenphosphate | cytosol | 3.1.3.4 | - | -
anteisoheptadecanoyl-UDP-glucosyltransferase (monoglucosyl) | 1,2-Dianteisoheptadecanoyl-sn-glycerol + UDPglucose <-> proton + Monoglucosyl-1,2 dianteisoheptadecanoylglycerol + UDP | cytosol | - | g.2568.peg.2745 or g.2568.peg.45 or g.2568.peg.4921 | -
anteisoheptadecanoyl-UDP-glucosyltransferase (diglucosyl) | Monoglucosyl-1,2 dianteisoheptadecanoylglycerol + UDPglucose <-> Diglucosyl-1,2 dianteisoheptadecanoylglycerol + proton + UDP | cytosol | - | g.2568.peg.2745 or g.2568.peg.45 or g.2568.peg.4921 | -
isotetradecanoyl-glycerol-3-phosphate O-acyltransferase | Glycerol 3-phosphate + proton + fa1coa,Iso-C14:0 CoA Isotetradecanoyl-CoA -> 1-isotetradecanoyl-sn-glycerol 3-phosphate (12-methyl-tridecanoyl, iso-C14) + Coenzyme A | cytosol | 2.3.1.15 | (g.2568.peg.3381 or g.2568.peg.3013) and (g.2568.peg.1595 or g.2568.peg.1918) | -
isotetradecanoyl-1-acylglycerol-3-phosphate O-acyltransferase | 1-isotetradecanoyl-sn-glycerol 3-phosphate (12-methyl-tridecanoyl, iso-C14) + fa1coa,Iso-C14:0 CoA Isotetradecanoyl-CoA -> Coenzyme A + proton + 1,2-diisotetradecanoyl-sn-glycerol 3-phosphate (12-methyl-tridecanoyl, iso-C14) | cytosol | 2.3.1.51 | g.2568.peg.3456 or g.2568.peg.1306 | -
isotetradecanoyl-phosphatidate cytidylyltransferase | CTP + proton + 1,2-diisotetradecanoyl-sn-glycerol 3-phosphate (12-methyl-tridecanoyl, iso-C14) -> CDP-1,2-diisotetradecanoylglycerol (12-methyl-tridecanoyl, iso-C14) + Diphosphate | cytosol | 2.7.7.41 | g.2568.peg.3134 | -
isotetradecanoyl-CDPdiacylglycerolsn-glycerol-3-phosphate 3-phosphatidyltransferase | CDP-1,2-diisotetradecanoylglycerol (12-methyl-tridecanoyl, iso-C14) + Glycerol 3-phosphate -> CMP + proton + Phosphatidylglycerophosphate (12-methyltridecanoyl, iso-C14) | cytosol | 2.7.8.5 | g.2568.peg.3777 | -
isotetradecanoyl-CDPdiacylglycerol-serine O-phosphatidyltransferase | CDP-1,2-diisotetradecanoylglycerol (12-methyl-tridecanoyl, iso-C14) + L-serine -> CMP + proton + Phosphatidylserine (12-methyl-tridecanoyl, iso-C14) | cytosol | 2.7.8.8 | g.2568.peg.1368 or g.2568.peg.3230 | -
isotetradecanoyl-phosphatidylserine decarboxylase | proton + Phosphatidylserine (12-methyl-tridecanoyl, iso-C14) -> Carbon dioxide + Phosphatidylethanolamine (12-methyl-tridecanoyl, iso-C14) | cytosol | 4.1.1.65 | g.2568.peg.3587 | -
isopentadecanoyl-glycerol-3-phosphate O-acyltransferase | Glycerol 3-phosphate + proton + fa3coa,Iso-C15:0 CoA Isopentadecanoyl-CoA -> 1-isopentadecanoyl-sn-glycerol 3-phosphate (13-methyl-tetradecanoyl, iso-C15) + Coenzyme A | cytosol | 2.3.1.15 | (g.2568.peg.1918 or g.2568.peg.1595) and (g.2568.peg.3381 or g.2568.peg.3013) | -
isopentadecanoyl-1-acylglycerol-3-phosphate O-acyltransferase | 1-isopentadecanoyl-sn-glycerol 3-phosphate (13-methyl-tetradecanoyl, iso-C15) + fa3coa,Iso-C15:0 CoA Isopentadecanoyl-CoA -> Coenzyme A + proton + 1,2-diisopentadecanoyl-sn-glycerol 3-phosphate (13-methyl-tetradecanoyl, iso-C15) | cytosol | 2.3.1.51 | g.2568.peg.3456 or g.2568.peg.1306 | -
isopentadecanoyl-phosphatidate cytidylyltransferase | CTP + proton + 1,2-diisopentadecanoyl-sn-glycerol 3-phosphate (13-methyl-tetradecanoyl, iso-C15) -> CDP-1,2-diisopentadecanoylglycerol (13-methyl-tetradecanoyl, iso-C15) + Diphosphate | cytosol | 2.7.7.41 | g.2568.peg.3134 | -
isopentadecanoyl-CDPdiacylglycerolsn-glycerol-3-phosphate 3-phosphatidyltransferase | CDP-1,2-diisopentadecanoylglycerol (13-methyl-tetradecanoyl, iso-C15) + Glycerol 3-phosphate -> CMP + proton + Phosphatidylglycerophosphate (13-methyltetradecanoyl, iso-C15) | cytosol | 2.7.8.5 | g.2568.peg.3777 | -
isopentadecanoyl-CDPdiacylglycerol-serine O-phosphatidyltransferase | CDP-1,2-diisopentadecanoylglycerol (13-methyl-tetradecanoyl, iso-C15) + L-serine -> CMP + proton + Phosphatidylserine (13-methyl-tetradecanoyl, iso-C15) | cytosol | 2.7.8.8 | g.2568.peg.3230 or g.2568.peg.1368 | -
isopentadecanoyl-phosphatidylserine decarboxylase | proton + Phosphatidylserine (13-methyl-tetradecanoyl, iso-C15) -> Carbon dioxide + Phosphatidylethanolamine (13-methyl-tetradecanoyl, iso-C15) | cytosol | 4.1.1.65 | g.2568.peg.3587 | -
isohexadecanoyl-glycerol-3-phosphate O-acyltransferase | Glycerol 3-phosphate + proton + fa6coa,Iso-C16:0 CoA Isohexadecanoyl-CoA -> 1-isohexadecanoyl-sn-glycerol 3-phosphate (14-methyl-pentadecanoyl, iso-C16) + Coenzyme A | cytosol | 2.3.1.15 | (g.2568.peg.3381 or g.2568.peg.3013) and (g.2568.peg.1595 or g.2568.peg.1918) | -
isohexadecanoyl-1-acylglycerol-3-phosphate O-acyltransferase | 1-isohexadecanoyl-sn-glycerol 3-phosphate (14-methyl-pentadecanoyl, iso-C16) + fa6coa,Iso-C16:0 CoA Isohexadecanoyl-CoA -> Coenzyme A + proton + 1,2-diisohexadecanoyl-sn-glycerol 3-phosphate (14-methyl-pentadecanoyl, iso-C16) | cytosol | 2.3.1.51 | g.2568.peg.3456 or g.2568.peg.1306 | -
isohexadecanoyl-phosphatidate cytidylyltransferase | CTP + proton + 1,2-diisohexadecanoyl-sn-glycerol 3-phosphate (14-methyl-pentadecanoyl, iso-C16) -> CDP-1,2-diisohexadecanoylglycerol (14-methyl-pentadecanoyl, iso-C16) + Diphosphate | cytosol | 2.7.7.41 | g.2568.peg.3134 | -
isohexadecanoyl-CDPdiacylglycerolsn-glycerol-3-phosphate 3-phosphatidyltransferase | CDP-1,2-diisohexadecanoylglycerol (14-methyl-pentadecanoyl, iso-C16) + Glycerol 3-phosphate -> CMP + proton + Phosphatidylglycerophosphate (14-methylpentadecanoyl, iso-C16) | cytosol | 2.7.8.5 | g.2568.peg.3777 | -
isohexadecanoyl-CDPdiacylglycerol-serine O-phosphatidyltransferase | CDP-1,2-diisohexadecanoylglycerol (14-methyl-pentadecanoyl, iso-C16) + L-serine -> CMP + proton + Phosphatidylserine (14-methyl-pentadecanoyl, iso-C16) | cytosol | 2.7.8.8 | g.2568.peg.1368 or g.2568.peg.3230 | -
isohexadecanoyl-phosphatidylserine decarboxylase | proton + Phosphatidylserine (14-methyl-pentadecanoyl, iso-C16) -> Carbon dioxide + Phosphatidylethanolamine (14-methyl-pentadecanoyl, iso-C16) | cytosol | 4.1.1.65 | g.2568.peg.3587 | -
isoheptadecanoyl-glycerol-3-phosphate O-acyltransferase | Glycerol 3-phosphate + fa11coa, Iso-C17:0 CoA Isoheptadecanoyl-CoA -> 1-isoheptadecanoyl-sn-glycerol 3-phosphate (15-methyl-hexadecanoyl, iso-C17) + Coenzyme A | cytosol | 2.3.1.15 | (g.2568.peg.1595 or g.2568.peg.1918) and (g.2568.peg.3381 or g.2568.peg.3013) | -
isoheptadecanoyl-1-acylglycerol-3-phosphate O-acyltransferase | 1-isoheptadecanoyl-sn-glycerol 3-phosphate (15-methyl-hexadecanoyl, iso-C17) + fa11coa, Iso-C17:0 CoA Isoheptadecanoyl-CoA -> Coenzyme A + 1,2-diisoheptadecanoyl-sn-glycerol 3-phosphate (15-methyl-hexadecanoyl, iso-C17) | cytosol | 2.3.1.51 | g.2568.peg.3456 or g.2568.peg.1306 | -
isoheptadecanoyl-phosphatidate cytidylyltransferase | CTP + proton + 1,2-diisoheptadecanoyl-sn-glycerol 3-phosphate (15-methyl-hexadecanoyl, iso-C17) -> CDP-1,2-diisoheptadecanoylglycerol (15-methyl-hexadecanoyl, iso-C17) + Diphosphate | cytosol | 2.7.7.41 | g.2568.peg.3134 | -
isoheptadecanoyl-CDPdiacylglycerolsn-glycerol-3-phosphate 3-phosphatidyltransferase | CDP-1,2-diisoheptadecanoylglycerol (15-methyl-hexadecanoyl, iso-C17) + Glycerol 3-phosphate -> CMP + proton + Phosphatidylglycerophosphate (15-methyl-hexadecanoyl, iso-C17) | cytosol | 2.7.8.5 | g.2568.peg.3777 | -
isoheptadecanoyl-Phosphatidylglycerophosphate phosphohydrolase | Water + Phosphatidylglycerophosphate (15-methyl-hexadecanoyl, iso-C17) -> Phosphatidylglycerol (15-methyl-hexadecanoyl, iso-C17) + hydrogenphosphate | cytosol | 3.1.3.27 | - | -
isoheptadecanoyl-CDPdiacylglycerol-serine O-phosphatidyltransferase | CDP-1,2-diisoheptadecanoylglycerol (15-methyl-hexadecanoyl, iso-C17) + L-serine -> CMP + proton + Phosphatidylserine (15-methyl-hexadecanoyl, iso-C17) | cytosol | 2.7.8.8 | g.2568.peg.1368 or g.2568.peg.3230 | -
isoheptadecanoyl-phosphatidylserine decarboxylase | proton + Phosphatidylserine (15-methyl-hexadecanoyl, iso-C17) -> Carbon dioxide + Phosphatidylethanolamine (15-methyl-hexadecanoyl, iso-C17) | cytosol | 4.1.1.65 | g.2568.peg.3587 | -
isoheptadecanoyl-phosphatidic acid phosphatase | Water + 1,2-diisoheptadecanoyl-sn-glycerol 3-phosphate (15-methyl-hexadecanoyl, iso-C17) -> 1,2-Diisoheptadecanoyl-sn-glycerol + hydrogenphosphate | cytosol | 3.1.3.4 | - | -
glycerol-3-phosphate cytidylyltransferase | CTP + Glycerol 3-phosphate + proton -> CDPglycerol + Diphosphate | cytosol | 2.7.7.39 | - | -
Glycerol-3-Phosphate Dehydrogenase (NAD) | Glycerol 3-phosphate + Nicotinamide adenine dinucleotide <-> Dihydroxyacetone phosphate + proton + Nicotinamide adenine dinucleotide - reduced | cytosol | 1.1.1.94 | g.2568.peg.3224 or g.2568.peg.3224 | -
Alkaline Phosphatase | Dihydroxyacetone phosphate + Water -> glycerone + hydrogenphosphate | cytosol | 3.1.3.1 | g.2568.peg.4910 or g.2568.peg.607 or g.2568.peg.2512 or g.2568.peg.757 | -
glycerol-3-phosphate dehydrogenase (NADP) | Glycerol 3-phosphate + Nicotinamide adenine dinucleotide phosphate -> Dihydroxyacetone phosphate + proton + Nicotinamide adenine dinucleotide phosphate - reduced | cytosol | 1.1.1.94 | g.2568.peg.3224 or g.2568.peg.3224 | -
glycerol-3-phosphate dehydrogenase (ubiquinone-8) | Glycerol 3-phosphate + Ubiquinone-8 -> Dihydroxyacetone phosphate + Ubiquinol-8 | cytosol | 1.1.99.5 | g.2568.peg.4338 | -
glycerol-3-phosphate dehydrogenase (menaquinone-8) | Glycerol 3-phosphate + Menaquinone 8 -> Dihydroxyacetone phosphate + Menaquinol 8 | cytosol | 1.1.99.5 | g.2568.peg.4338 | -
glycerol-3-phosphate dehydrogenase (demethylmenaquinone-8) | 2-Demethylmenaquinone 8 + Glycerol 3-phosphate -> 2-Demethylmenaquinol 8 + Dihydroxyacetone phosphate | cytosol | 1.1.99.5 | g.2568.peg.4338 | -
glycerol 3 phosphate dehydrogenase FAD irreversible | Flavin adenine dinucleotide oxidized + Glycerol 3-phosphate -> Dihydroxyacetone phosphate + Flavin adenine dinucleotide reduced | cytosol | - | g.2568.peg.4338 | -
Phosphatidylserine syntase (n-C18:0) | CDP-1,2-dioctadecanoylglycerol + L-serine -> CMP + proton + phosphatidylserine (dioctadecanoyl, n-C18:0) | cytosol | 2.7.8.8 | g.2568.peg.3230 or g.2568.peg.1368 | -
Phosphatidylserine decarboxylase (n-C18:0) | proton + phosphatidylserine (dioctadecanoyl, n-C18:0) -> Carbon dioxide + phosphatidylethanolamine (dioctadecanoyl, n-C18:0) | cytosol | 4.1.1.65 | g.2568.peg.3587 | -
anteisopentadecanoyl-UDP-glucosyltransferase (monoglucosyl) | 1,2-Dianteisopentadecanoyl-sn-glycerol + UDPglucose <-> proton + Monoglucosyl-1,2 dianteisopentadecanoylglycerol + UDP | cytosol | - | g.2568.peg.4921 or g.2568.peg.45 or g.2568.peg.2745 | -
anteisopentadecanoyl-UDP-glucosyltransferase (diglucosyl) | Monoglucosyl-1,2 dianteisopentadecanoylglycerol + UDPglucose <-> Diglucosyl-1,2 dianteisopentadecanoylglycerol + proton + UDP | cytosol | - | g.2568.peg.2745 or g.2568.peg.45 or g.2568.peg.4921 | -
6-carboxyhexanoate-CoA ligase | ATP + Coenzyme A + Pimelate -> AMP + Pimeloyl-CoA + Diphosphate | cytosol | 6.2.1.14 | - | -
Glycerophosphodiester Phosphodiesterase (Glycerophosphocholine) | sn-Glycero-3-phosphocholine + Water -> Choline + Glycerol 3-phosphate + proton | cytosol | 3.1.4.2, 3.1.4.46 | g.2568.peg.1493 or g.2568.peg.3560 or g.2568.peg.3837 | -
Lysophospholipase L1 (2-acylglycerophosphoethanolamine, n-C12:0) | 1-Acyl-sn-glycero-3-phosphoethanolamine (n-C12:0) + Water -> laurate + sn-Glycero-3-phosphoethanolamine + proton | cytosol | 3.1.1.5 | g.2568.peg.4895 or g.2568.peg.1699 | -
Glycerophosphodiester phosphodiesterase (Glycerophosphoethanolamine) | sn-Glycero-3-phosphoethanolamine + Water -> Ethanolamine + Glycerol 3-phosphate + proton | cytosol | 3.1.4.46 | g.2568.peg.1493 or g.2568.peg.3837 or g.2568.peg.3560 | -
Lysophospholipase L1 (2-acylglycerophosphoethanolamine, n-C14:0) | 1-Acyl-sn-glycero-3-phosphoethanolamine (n-C14:0) + Water -> sn-Glycero-3-phosphoethanolamine + proton + tetradecanoate (n-C14:0) | cytosol | 3.1.1.5 | g.2568.peg.4895 or g.2568.peg.1699 | -
Lysophospholipase L1 (2-acylglycerophosphoethanolamine, n-C14:1) | 1-Acyl-sn-glycero-3-phosphoethanolamine (n-C14:1) + Water -> sn-Glycero-3-phosphoethanolamine + proton + tetradecenoate (n-C14:1) | cytosol | 3.1.1.5 | g.2568.peg.4895 or g.2568.peg.1699 | -
Lysophospholipase L1 (2-acylglycerophosphoethanolamine, n-C16:0) | 1-Acyl-sn-glycero-3-phosphoethanolamine (n-C16:0) + Water -> sn-Glycero-3-phosphoethanolamine + proton + Hexadecanoate (n-C16:0) | cytosol | 3.1.1.5 | g.2568.peg.4895 or g.2568.peg.1699 | -
Lysophospholipase L1 (2-acylglycerophosphoethanolamine, n-C16:1) | 1-Acyl-sn-glycero-3-phosphoethanolamine (n-C16:1) + Water -> sn-Glycero-3-phosphoethanolamine + proton + Hexadecenoate (n-C16:1) | cytosol | 3.1.1.5 | g.2568.peg.4895 or g.2568.peg.1699 | -
Lysophospholipase L1 (2-acylglycerophosphoethanolamine, n-C18:0) | 1-Acyl-sn-glycero-3-phosphoethanolamine (n-C18:0) + Water -> sn-Glycero-3-phosphoethanolamine + proton + octadecanoate (n-C18:0) | cytosol | 3.1.1.5 | g.2568.peg.4895 or g.2568.peg.1699 | -
Lysophospholipase L1 (2-acylglycerophosphoethanolamine, n-C18:1) | 1-Acyl-sn-glycero-3-phosphoethanolamine (n-C18:1) + Water -> sn-Glycero-3-phosphoethanolamine + proton + octadecenoate (n-C18:1) | cytosol | 3.1.1.5 | g.2568.peg.4895 or g.2568.peg.1699 | -
Lysophospholipase L1 (2-acylglycerophosphoglycerol, n-C12:0) | 1-Acyl-sn-glycero-3-phosphoglycerol (n-C12:0) + Water -> laurate + Glycerophosphoglycerol + proton | cytosol | 3.1.1.5 | g.2568.peg.4895 or g.2568.peg.1699 | -
Glycerophosphodiester phosphodiesterase (Glycerophosphoglycerol) | Glycerophosphoglycerol + Water -> Glycerol 3-phosphate + Glycerol + proton | cytosol | 3.1.4.46 | g.2568.peg.3837 or g.2568.peg.3560 or g.2568.peg.1493 | -
Lysophospholipase L1 (2-acylglycerophosphoglycerol, n-C14:0) | 1-Acyl-sn-glycero-3-phosphoglycerol (n-C14:0) + Water -> Glycerophosphoglycerol + proton + tetradecanoate (n-C14:0) | cytosol | 3.1.1.5 | g.2568.peg.1699 or g.2568.peg.4895 | -
Lysophospholipase L1 (2-acylglycerophosphoglycerol, n-C14:1) | 1-Acyl-sn-glycero-3-phosphoglycerol (n-C14:1) + Water -> Glycerophosphoglycerol + proton + tetradecenoate (n-C14:1) | cytosol | 3.1.1.5 | g.2568.peg.4895 or g.2568.peg.1699 | -
Lysophospholipase L1 (2-acylglycerophosphoglycerol, n-C16:0) | 1-Acyl-sn-glycero-3-phosphoglycerol (n-C16:0) + Water -> Glycerophosphoglycerol + proton + Hexadecanoate (n-C16:0) | cytosol | 3.1.1.5 | g.2568.peg.1699 or g.2568.peg.4895 | -
Lysophospholipase L1 (2-acylglycerophosphoglycerol, n-C16:1) | 1-Acyl-sn-glycero-3-phosphoglycerol (n-C16:1) + Water -> Glycerophosphoglycerol + proton + Hexadecenoate (n-C16:1) | cytosol | 3.1.1.5 | g.2568.peg.4895 or g.2568.peg.1699 | -
Lysophospholipase L1 (2-acylglycerophosphoglycerol, n-C18:0) | 1-Acyl-sn-glycero-3-phosphoglycerol (n-C18:0) + Water -> Glycerophosphoglycerol + proton + octadecanoate (n-C18:0) | cytosol | 3.1.1.5 | g.2568.peg.1699 or g.2568.peg.4895 | -
Lysophospholipase L1 (2-acylglycerophosphoglycerol, n-C18:1) | 1-Acyl-sn-glycero-3-phosphoglycerol (n-C18:1) + Water -> Glycerophosphoglycerol + proton + octadecenoate (n-C18:1) | cytosol | 3.1.1.5 | g.2568.peg.4895 or g.2568.peg.1699 | -
Lysophospholipase L2 (2-acylglycerophosphotidate, n-C12:0) | 2-dodecanoyl-sn-glycerol 3-phosphate + Water -> laurate + Glycerol 3-phosphate + 2 proton | cytosol | 3.1.1.5 | g.2568.peg.1699 or g.2568.peg.4895 | -
Lysophospholipase L2 (2-acylglycerophosphotidate, n-C14:0) | 2-tetradecanoyl-sn-glycerol 3-phosphate + Water -> Glycerol 3-phosphate + 2 proton + tetradecanoate (n-C14:0) | cytosol | 3.1.1.5 | g.2568.peg.1699 or g.2568.peg.4895 | -
Lysophospholipase L2 (2-acylglycerophosphotidate, n-C14:1) | 2-tetradec-7-enoyl-sn-glycerol 3-phosphate + Water -> Glycerol 3-phosphate + 2 proton + tetradecenoate (n-C14:1) | cytosol | 3.1.1.5 | g.2568.peg.1699 or g.2568.peg.4895 | -
Lysophospholipase L2 (2-acylglycerophosphotidate, n-C16:0) | 2-hexadecanoyl-sn-glycerol 3-phosphate + Water -> Glycerol 3-phosphate + 2 proton + Hexadecanoate (n-C16:0) | cytosol | 3.1.1.5 | g.2568.peg.4895 or g.2568.peg.1699 | -
Lysophospholipase L2 (2-acylglycerophosphotidate, n-C16:1) | 2-hexadec-9-enoyl-sn-glycerol 3-phosphate + Water -> Glycerol 3-phosphate + 2 proton + Hexadecenoate (n-C16:1) | cytosol | 3.1.1.5 | g.2568.peg.4895 or g.2568.peg.1699 | -
Lysophospholipase L2 (2-acylglycerophosphotidate, n-C18:0) | 2-octadecanoyl-sn-glycerol 3-phosphate + Water -> Glycerol 3-phosphate + 2 proton + octadecanoate (n-C18:0) | cytosol | 3.1.1.5 | g.2568.peg.4895 or g.2568.peg.1699 | -
Lysophospholipase L2 (2-acylglycerophosphotidate, n-C18:1) | 2-octadec-11-enoyl-sn-glycerol 3-phosphate + Water -> Glycerol 3-phosphate + 2 proton + octadecenoate (n-C18:1) | cytosol | 3.1.1.5 | g.2568.peg.1699 or g.2568.peg.4895 | -
Lysophospholipase L2 (2-acylglycerophosphoethanolamine, n-C12:0) | 2-Acyl-sn-glycero-3-phosphoethanolamine (n-C12:0) + Water -> laurate + sn-Glycero-3-phosphoethanolamine + proton | cytosol | 3.1.1.5 | g.2568.peg.1699 or g.2568.peg.4895 | -
Lysophospholipase L2 (2-acylglycerophosphoethanolamine, n-C14:0) | 2-Acyl-sn-glycero-3-phosphoethanolamine (n-C14:0) + Water -> sn-Glycero-3-phosphoethanolamine + proton + tetradecanoate (n-C14:0) | cytosol | 3.1.1.5 | g.2568.peg.1699 or g.2568.peg.4895 | -
Lysophospholipase L2 (2-acylglycerophosphoethanolamine, n-C14:1) | 2-Acyl-sn-glycero-3-phosphoethanolamine (n-C14:1) + Water -> sn-Glycero-3-phosphoethanolamine + proton + tetradecenoate (n-C14:1) | cytosol | 3.1.1.5 | g.2568.peg.1699 or g.2568.peg.4895 | -
Lysophospholipase L2 (2-acylglycerophosphoethanolamine, n-C16:0) | 2-Acyl-sn-glycero-3-phosphoethanolamine (n-C16:0) + Water -> sn-Glycero-3-phosphoethanolamine + proton + Hexadecanoate (n-C16:0) | cytosol | 3.1.1.5 | g.2568.peg.1699 or g.2568.peg.4895 | -
Lysophospholipase L2 (2-acylglycerophosphoethanolamine, n-C16:1) | 2-Acyl-sn-glycero-3-phosphoethanolamine (n-C16:1) + Water -> sn-Glycero-3-phosphoethanolamine + proton + Hexadecenoate (n-C16:1) | cytosol | 3.1.1.5 | g.2568.peg.1699 or g.2568.peg.4895 | -
Lysophospholipase L2 (2-acylglycerophosphoethanolamine, n-C18:0) | 2-Acyl-sn-glycero-3-phosphoethanolamine (n-C18:0) + Water -> sn-Glycero-3-phosphoethanolamine + proton + octadecanoate (n-C18:0) | cytosol | 3.1.1.5 | g.2568.peg.4895 or g.2568.peg.1699 | -
Lysophospholipase L2 (2-acylglycerophosphoethanolamine, n-C18:1) | 2-Acyl-sn-glycero-3-phosphoethanolamine (n-C18:1) + Water -> sn-Glycero-3-phosphoethanolamine + proton + octadecenoate (n-C18:1) | cytosol | 3.1.1.5 | g.2568.peg.1699 or g.2568.peg.4895 | -
Lysophospholipase L2 (2-acylglycerophosphoglycerol, n-C12:0) | 2-Acyl-sn-glycero-3-phosphoglycerol (n-C12:0) + Water -> laurate + Glycerophosphoglycerol + proton | cytosol | 3.1.1.5 | g.2568.peg.4895 or g.2568.peg.1699 | -
Lysophospholipase L2 (2-acylglycerophosphoglycerol, n-C14:0) | 2-Acyl-sn-glycero-3-phosphoglycerol (n-C14:0) + Water -> Glycerophosphoglycerol + proton + tetradecanoate (n-C14:0) | cytosol | 3.1.1.5 | g.2568.peg.1699 or g.2568.peg.4895 | -
Lysophospholipase L2 (2-acylglycerophosphoglycerol, n-C14:1) | 2-Acyl-sn-glycero-3-phosphoglycerol (n-C14:1) + Water -> Glycerophosphoglycerol + proton + tetradecenoate (n-C14:1) | cytosol | 3.1.1.5 | g.2568.peg.1699 or g.2568.peg.4895 | -
Lysophospholipase L2 (2-acylglycerophosphoglycerol, n-C16:0) | 2-Acyl-sn-glycero-3-phosphoglycerol (n-C16:0) + Water -> Glycerophosphoglycerol + proton + Hexadecanoate (n-C16:0) | cytosol | 3.1.1.5 | g.2568.peg.1699 or g.2568.peg.4895 | -
Lysophospholipase L2 (2-acylglycerophosphoglycerol, n-C16:1) | 2-Acyl-sn-glycero-3-phosphoglycerol (n-C16:1) + Water -> Glycerophosphoglycerol + proton + Hexadecenoate (n-C16:1) | cytosol | 3.1.1.5 | g.2568.peg.1699 or g.2568.peg.4895 | -
Lysophospholipase L2 (2-acylglycerophosphoglycerol, n-C18:0) | 2-Acyl-sn-glycero-3-phosphoglycerol (n-C18:0) + Water -> Glycerophosphoglycerol + proton + octadecanoate (n-C18:0) | cytosol | 3.1.1.5 | g.2568.peg.1699 or g.2568.peg.4895 | -
Lysophospholipase L2 (2-acylglycerophosphoglycerol, n-C18:1) | 2-Acyl-sn-glycero-3-phosphoglycerol (n-C18:1) + Water -> Glycerophosphoglycerol + proton + octadecenoate (n-C18:1) | cytosol | 3.1.1.5 | g.2568.peg.1699 or g.2568.peg.4895 | -
Phosphoethanolamine Cytidyltransferase | CTP + O-phosphonatoethanaminium(1-) + proton -> CDP-ethanolamine(1-) + Diphosphate | cytosol | 2.7.7.14 | g.2568.peg.1861 or g.2568.peg.3262 | -

Subsystem: Glycerophospholipid metabolism